Phosphatidylethanolamine biosynthesis in Pseudogulbenkiania ferrooxidans 2002

Class: Phospholipid metabolism. Proteins placed by automatic annotation (unreviewed entries).

Sub-pathway: phosphatidylethanolamine from CDP-diacylglycerol
Step 2 of 2: phosphatidylserine decarboxylase (EC 4.1.1.65). Genes: psd (FuraDRAFT_0079, B9YY94)
  a 1,2-diacyl-sn-glycero-3-phospho-L-serine + H(+) = a 1,2-diacyl-sn-glycero-3-phosphoethanolamine + CO2 [RHEA:20828]
